Pentose and glucuronate interconversions - Streptococcus periodonticum
KEGG pathway spei00040
Organism: Streptococcus periodonticum (Prokaryotes > Bacteria > Bacilli > Streptococcus)
Derived from the reference map by orthology, which does not show that the pathway is active here.
Class: Metabolism > Carbohydrate metabolism

## Reactions
* D-Glucose 1-phosphate => UDP-glucose. UTP + D-Glucose 1-phosphate <=> Diphosphate + UDP-glucose (R00289, EC 2.7.7.9). Catalysed by UTP--glucose-1-phosphate uridylyltransferase: galU (EHW89_08010).
* D-Ribulose 5-phosphate <=> D-Xylulose 5-phosphate (R01529, EC 5.1.3.1). Catalysed by ribulose-phosphate 3-epimerase: EHW89_08100.
